# Cell division > cell cycle organisation > cell cycle control > CYCLIN regulatory protein activities > regulatory protein (CYL1)

Organism: Beta vulgaris subsp. vulgaris
Source: MapMan bin assignment (MapMan store resource 534)

Genes assigned to this bin (2):
- bv_008650_oxxg
- bv9_224350_gwah

Identifier: 13.2.1.1.10
Parent bin: Cell division > cell cycle organisation > cell cycle control > CYCLIN regulatory protein activities
